One subsystem of EMBL GEMs Bacillus halmapalus DSM 8723, a genome-scale metabolic model of Bacillus halmapalus DSM 8723: 19 reactions and 35 genes.
The model file names no subsystems; reactions are grouped by the subsystem or pathway that their identifiers have in BiGG, VMH, KEGG or MetaCyc, so a group may be only a fragment of its pathway.

reaction | equation | compartment | EC | gene rule | PMID
Alcohol dehydrogenase (ethanol, NADP) | Ethanol + NADP+ ⇌ Acetaldehyde + H+ + NADPH | cytosol | 1.1.1.1, 1.1.1.184, 1.1.1.2 | WP_078379262.1 or WP_078380044.1 | -
Enolase | D-Glycerate 2-phosphate ⇌ H2O + Phosphoenolpyruvate | cytosol | 4.2.1.11 | WP_078378978.1 | -
Pyruvate kinase | ADP + H+ + Phosphoenolpyruvate → ATP + Pyruvate | cytosol | 2.7.1.40 | WP_078379429.1 | -
L-lactate dehydrogenase | L-Lactate + NAD+ ⇌ H+ + NADH + Pyruvate | cytosol | 1.1.1.27 | WP_078379709.1 or WP_078381820.1 | -
Pyruvate dehydrogenase | CoA + NAD+ + Pyruvate → Acetyl-CoA + CO2 + NADH | cytosol | 2.3.1.12 | (WP_078380349.1 and WP_078380350.1 and WP_078382737.1) or (WP_078381055.1 and WP_078381056.1 and WP_078381057.1 and WP_078381058.1) | -
Glycine-cleavage complex | NAD+ + Dihydrolipolprotein → H+ + NADH + Lipoylprotein | cytosol | 1.8.1.4 | WP_078380350.1 | -
Phosphoglycerate mutase | D-Glycerate 2-phosphate ⇌ 3-Phospho-D-glycerate | cytosol | 5.4.2.12 | WP_078378527.1 or WP_078379217.1 | -
Fructose-bisphosphate aldolase | D-Fructose 1,6-bisphosphate ⇌ Dihydroxyacetone phosphate + Glyceraldehyde 3-phosphate | cytosol | 4.1.2.13 | WP_078378596.1 or WP_078382026.1 | -
Triose-phosphate isomerase | Dihydroxyacetone phosphate ⇌ Glyceraldehyde 3-phosphate | cytosol | 5.3.1.1 | WP_078378974.1 | -
Glyceraldehyde-3-phosphate dehydrogenase | Glyceraldehyde 3-phosphate + NAD+ + Phosphate ⇌ 3-Phospho-D-glyceroyl phosphate + H+ + NADH | cytosol | 1.2.1.59 | WP_078378972.1 | -
Glyceraldehyde-3-phosphate dehydrogenase (NAD(P)+) (phosphorylating) | 3-Phospho-D-glyceroyl phosphate + H+ + NADPH → Glyceraldehyde 3-phosphate + NADP+ + Phosphate | cytosol | 1.2.1.59 | WP_078379447.1 | -
Fructose-bisphosphatase | D-Fructose 1,6-bisphosphate + H2O → D-Fructose 6-phosphate + Phosphate | cytosol | 3.1.3.11 | WP_078378599.1 or WP_078380762.1 | -
Phosphofructokinase | ATP + D-Fructose 6-phosphate → ADP + D-Fructose 1,6-bisphosphate + H+ | cytosol | 2.7.1.11 | WP_078379428.1 | -
Glucose-6-phosphate isomerase | D-Glucose 6-phosphate ⇌ D-Fructose 6-phosphate | cytosol | 5.3.1.9 | WP_078379234.1 | -
Glucose-6-phosphate phosphatase | D-Glucose 6-phosphate + H2O → D-Glucose + Phosphate | cytosol | 3.1.3.9 | WP_078380709.1 | -
Hexokinase (D-glucose:ATP) | ATP + D-Glucose → ADP + D-Glucose 6-phosphate + H+ | cytosol | 2.7.1.2 | WP_078378788.1 or WP_078379713.1 or WP_078381651.1 or WP_078382473.1 | -
Glycogen phosphorylase | Glycogen + Phosphate → D-Glucose 1-phosphate | cytosol | - | WP_078379279.1 | -
Glucose-1-phosphate adenylyltransferase | ATP + D-Glucose 1-phosphate + H+ → ADPglucose + Diphosphate | cytosol | 2.7.7.27 | WP_078378872.1 or WP_078379276.1 or WP_078379277.1 | -
Glycogen synthase (ADPGlc) | ADPglucose → ADP + Glycogen + H+ | cytosol | 2.4.1.21 | WP_078379278.1 or WP_078380210.1 | -

Subsystem: Glycolysis / Gluconeogenesis